Alginate biosynthesis in Candidatus Ruthia magnifica str. Cm (Calyptogena magnifica)

Class: Glycan biosynthesis. Proteins placed by automatic annotation (unreviewed entries).

Other members. Genes: Rmag_0129 (A1AVG7)
